Organism: Sorghum bicolor
Source: MapMan bin assignment (PLAZA 5.0)

Genes assigned to this bin (3):
- LOC8081559 (uncharacterized LOC8081559)
- LOC8073511 (uncharacterized LOC8073511)
- LOC8081063 (uncharacterized LOC8081063)

MapMan bin: Chromatin organisation > post-translational histone modification > histone deacetylation > HD1 histone deacetylase family > class-I histone deacetylase activities > SNL-HDA19 histone deacetylase complex > associated component HDC1/Rxt3
Identifier: 12.3.2.1.1.2.5
Parent bin: Chromatin organisation > post-translational histone modification > histone deacetylation > HD1 histone deacetylase family > class-I histone deacetylase activities > SNL-HDA19 histone deacetylase complex
